AMP biosynthesis via de novo pathway in Pseudomonas protegens Pf-5

Class: Purine metabolism. Proteins placed by automatic annotation (unreviewed entries).

Sub-pathway: AMP from IMP
Step 2 of 2: adenylosuccinate lyase (EC 4.3.2.2). Genes: purB (PFL_3893, Q4K9U0)
  (2S)-2-[5-amino-1-(5-phospho-beta-D-ribosyl)imidazole-4-carboxamido]succinate = 5-amino-1-(5-phospho-beta-D-ribosyl)imidazole-4-carboxamide + fumarate [RHEA:23920]
  N(6)-(1,2-dicarboxyethyl)-AMP = fumarate + AMP [RHEA:16853]
